Protoheme biosynthesis in Croceicoccus ponticola

Class: Porphyrin-containing compound metabolism. Proteins placed by automatic annotation (unreviewed entries).

Sub-pathway: protoheme from protoporphyrin-IX
Step 1 of 1: protoporphyrin ferrochelatase (EC 4.98.1.1); coproporphyrin ferrochelatase (EC 4.99.1.9). Genes: hemH (EKN06_08735, A0A437GXW0)
  heme b + 2 H(+) = protoporphyrin IX + Fe(2+) [RHEA:22584]
  Fe-coproporphyrin III + 2 H(+) = coproporphyrin III + Fe(2+) [RHEA:49572]
